A KEGG organism pathway
Organism: Catalinimonas niigatensis (Prokaryotes > Bacteria > Bacteroidota > Catalinimonas)
The steps and any description are KEGG's general ones. This genome's genes are matched to them by orthology.
Only part of this genome's gene assignments is listed here.

Reaction sequence 1 (genes listed for only part of it):
1) L-Aspartate => 4-Phospho-L-aspartate. ATP + L-Aspartate <=> ADP + 4-Phospho-L-aspartate (R00480, EC 2.7.2.4). Catalysed by bifunctional aspartokinase / homoserine dehydrogenase 1: thrA (PZB72_15470).
2) 4-Phospho-L-aspartate => L-Aspartate 4-semialdehyde. Reaction R02291.
3) L-Aspartate 4-semialdehyde => (2S,4S)-4-Hydroxy-2,3,4,5-tetrahydrodipicolinate. L-Aspartate 4-semialdehyde + Pyruvate <=> (2S,4S)-4-Hydroxy-2,3,4,5-tetrahydrodipicolinate + H2O (R10147, EC 4.3.3.7). Catalysed by 4-hydroxy-tetrahydrodipicolinate synthase: PZB72_05805.
4) (2S,4S)-4-Hydroxy-2,3,4,5-tetrahydrodipicolinate => 2,3,4,5-Tetrahydrodipicolinate. 2,3,4,5-Tetrahydrodipicolinate + NAD+ + H2O <=> (2S,4S)-4-Hydroxy-2,3,4,5-tetrahydrodipicolinate + NADH + H+ (R04198, EC 1.17.1.8). Catalysed by 4-hydroxy-tetrahydrodipicolinate reductase: dapB (PZB72_26710). Alternatively: 2,3,4,5-Tetrahydrodipicolinate + NADP+ + H2O <=> (2S,4S)-4-Hydroxy-2,3,4,5-tetrahydrodipicolinate + NADPH + H+ (R04199, EC 1.17.1.8). Catalysed by 4-hydroxy-tetrahydrodipicolinate reductase: dapB.
5) 2,3,4,5-Tetrahydrodipicolinate <=> LL-2,6-Diaminoheptanedioate. Reaction R07613.
6) LL-2,6-Diaminoheptanedioate <=> meso-2,6-Diaminoheptanedioate (R02735, EC 5.1.1.7). Catalysed by diaminopimelate epimerase: dapF (PZB72_20720).
7) meso-2,6-Diaminoheptanedioate => L-Lysine. meso-2,6-Diaminoheptanedioate <=> L-Lysine + CO2 (R00451, EC 4.1.1.20). Catalysed by diaminopimelate decarboxylase: lysA (PZB72_15785).

Further reactions:
* UDP-N-acetylmuramoyl-L-alanyl-gamma-D-glutamyl-meso-2,6-diaminopimelate => UDP-N-acetylmuramoyl-L-alanyl-D-glutamyl-6-carboxy-L-lysyl-D-alanyl-D-alanine. ATP + UDP-N-acetylmuramoyl-L-alanyl-gamma-D-glutamyl-meso-2,6-diaminopimelate + D-Alanyl-D-alanine <=> ADP + Orthophosphate + UDP-N-acetylmuramoyl-L-alanyl-D-glutamyl-6-carboxy-L-lysyl-D-alanyl-D-alanine (R04617, EC 6.3.2.10). Catalysed by UDP-N-acetylmuramoyl-tripeptide--D-alanyl-D-alanine ligase: murF (PZB72_07350).
* L-Homoserine <=> L-Aspartate 4-semialdehyde. L-Homoserine + NAD+ <=> L-Aspartate 4-semialdehyde + NADH + H+ (R01773, EC 1.1.1.3). Catalysed by bifunctional aspartokinase / homoserine dehydrogenase 1: thrA.
* L-Homoserine <=> L-Aspartate 4-semialdehyde. L-Homoserine + NADP+ <=> L-Aspartate 4-semialdehyde + NADPH + H+ (R01775, EC 1.1.1.3). Catalysed by bifunctional aspartokinase / homoserine dehydrogenase 1: thrA.

Name of this pathway: Lysine biosynthesis - Catalinimonas niigatensis
KEGG pathway cnq00300
Class: Metabolism > Amino acid metabolism

Modules complete in this genome:
* Lysine biosynthesis, DAP aminotransferase pathway, aspartate => lysine (M00527)
